One subsystem of AGORA2 Bacillus cereus subsp cytotoxis NVH 391 98, a genome-scale metabolic model of Bacillus cereus subsp cytotoxis NVH 391 98, version 2.01: 15 reactions and 15 genes.

1. 2-Hydroxy-3-oxoadipate glyoxylate-lyase (carboxylating)
   2-Hydroxy-3-oxoadipate + Carbon dioxide ⇌ 2-Oxoglutarate + glyoxylate + proton  (cytosol)
   Genes: menD

2. Glyoxylate Oxidase
   glyoxylate + Water + Nicotinamide adenine dinucleotide → 2 proton + Nicotinamide adenine dinucleotide - reduced + oxalate(2-)  (cytosol)
   Genes: BCER98_RS07770 or BCER98_RS04295 or BCER98_RS05480 or BCER98_RS05480 or BCER98_RS04295 or BCER98_RS11350

3. Glyoxylate:NADP+ oxidoreductase (CoA-oxalylating)
   Coenzyme A + glyoxylate + Nicotinamide adenine dinucleotide phosphate ⇌ Nicotinamide adenine dinucleotide phosphate - reduced + oxalyl-CoA  (cytosol)
   Genes: fdhF

4. Glyoxylate synthase, reversible, EC 2.3.3.9
   Coenzyme A + proton + L-malate ⇌ Acetyl-CoA + glyoxylate + Water  (cytosol)
   Genes: 315749.4.876_44.peg

5. Glycolate dehydrogenase (NAD), EC 1.1.1.26
   glyoxylate + proton + Nicotinamide adenine dinucleotide - reduced → glycolate + Nicotinamide adenine dinucleotide  (cytosol)
   Genes: ((BCER98_RS17785 or BCER98_RS06135) and (BCER98_RS06135 or BCER98_RS17785)) or (BCER98_RS06135 or BCER98_RS17785)

6. Glycolate oxidase, EC 1.1.3.15
   glycolate + O2 → glyoxylate + Hydrogen peroxide  (cytosol)
   Genes: BCER98_RS05535 or (unknown gene and BCER98_RS05535)

7. Glycolate Dehydrogenase (NADP), EC 1.1.1.79
   glyoxylate + proton + Nicotinamide adenine dinucleotide phosphate - reduced → glycolate + Nicotinamide adenine dinucleotide phosphate  (cytosol)
   Genes: (BCER98_RS17785 or BCER98_RS06135) and (BCER98_RS17785 or BCER98_RS06135)

8. (R)-3-Hydroxybutanoyl-CoA:NADP+ oxidoreductase
   (R)-3-hydroxybutanoyl-CoA(4-) + Nicotinamide adenine dinucleotide phosphate ⇌ Acetoacetyl-CoA + proton + Nicotinamide adenine dinucleotide phosphate - reduced  (cytosol)
   Genes: (BCER98_RS05665 or BCER98_RS05665) or (BCER98_RS05665 or BCER98_RS05665)

9. Formate Dehydrogenase, EC 1.2.1.2
   Formate + Nicotinamide adenine dinucleotide → Carbon dioxide + Nicotinamide adenine dinucleotide - reduced  (cytosol)
   Genes: fdhF or fdhD

10. Glycoaldehyde:CO2 ligase, EC 4.1.1.40
   Carbon dioxide + glycolaldehyde → proton + 3-hydroxypyruvate  (cytosol)
   Genes: BCER98_RS09070

11. (R,R)-tartrate carboxy-lyase (D-glycerate-forming), EC 4.1.1.73
   proton + L-tartrate ⇌ Carbon dioxide + D-glycerate  (cytosol)
   Genes: BCER98_RS04300 and BCER98_RS04300

12. tartronate semialdehyde reductase, NADP, EC 1.1.1.60
   2-Hydroxy-3-oxopropanoate + proton + Nicotinamide adenine dinucleotide phosphate - reduced ⇌ D-glycerate + Nicotinamide adenine dinucleotide phosphate  (cytosol)
   Genes: BCER98_RS13860 or BCER98_RS13860

13. tartrate dehydrogenase, EC 1.1.1.93
   Nicotinamide adenine dinucleotide + L-tartrate ⇌ proton + Nicotinamide adenine dinucleotide - reduced + Oxaloglycolate  (cytosol)
   Genes: (BCER98_RS04300 and BCER98_RS04300) or (BCER98_RS04300 or BCER98_RS04300)

14. meso-Tartaric acid:NAD+ oxidoreductase, EC 1.1.1.93
   Nicotinamide adenine dinucleotide + meso-Tartrate ⇌ proton + Nicotinamide adenine dinucleotide - reduced + Oxaloglycolate  (cytosol)
   Genes: (BCER98_RS04300 and BCER98_RS04300) or (BCER98_RS04300 or BCER98_RS04300)

15. tartronate semialdehyde reductase irreversible
   2-Hydroxy-3-oxopropanoate + proton + Nicotinamide adenine dinucleotide - reduced → D-glycerate + Nicotinamide adenine dinucleotide  (cytosol)
   Genes: BCER98_RS13860 or BCER98_RS13860

Subsystem: Glyoxylate and dicarboxylate metabolism